# Aminoacyl-tRNA biosynthesis - Alloactinosynnema sp. L-07
KEGG pathway alo00970
Organism: Alloactinosynnema sp. L-07 (Prokaryotes > Bacteria > Actinomycetota > Alloactinosynnema)
Genes are placed on KEGG's reference pathway by orthology. The organism may not use every step.
Class: Genetic Information Processing > Translation

Reactions:
* L-Tyrosine => L-Tyrosyl-tRNA(Tyr). ATP + L-Tyrosine + tRNA(Tyr) <=> AMP + Diphosphate + L-Tyrosyl-tRNA(Tyr) (R02918, EC 6.1.1.1). Catalysed by tyrosyl-tRNA synthetase: CRK58021.
* L-Alanine => L-Alanyl-tRNA. ATP + L-Alanine + tRNA(Ala) <=> AMP + Diphosphate + L-Alanyl-tRNA (R03038, EC 6.1.1.7). Catalysed by alanyl-tRNA synthetase: CRK58084.
* L-Arginine => L-Arginyl-tRNA(Arg). ATP + L-Arginine + tRNA(Arg) <=> AMP + Diphosphate + L-Arginyl-tRNA(Arg) (R03646, EC 6.1.1.19). Catalysed by arginyl-tRNA synthetase: CRK59167.
* L-Asparaginyl-tRNA(Asn) => L-Aspartyl-tRNA(Asn). L-Asparaginyl-tRNA(Asn) + L-Glutamate + Orthophosphate + ADP <=> L-Aspartyl-tRNA(Asn) + L-Glutamine + ATP + H2O (R04212, EC 6.3.5.6). Catalysed by aspartyl-tRNA(Asn)/glutamyl-tRNA(Gln) amidotransferase subunit A: CRK58896; aspartyl-tRNA(Asn)/glutamyl-tRNA(Gln) amidotransferase subunit B: CRK58894; aspartyl-tRNA(Asn)/glutamyl-tRNA(Gln) amidotransferase subunit C: CRK58897.
* L-Cysteine => L-Cysteinyl-tRNA(Cys). ATP + L-Cysteine + tRNA(Cys) <=> AMP + Diphosphate + L-Cysteinyl-tRNA(Cys) (R03650, EC 6.1.1.16). Catalysed by cysteinyl-tRNA synthetase: CRK61172.
* Glutaminyl-tRNA => L-Glutamyl-tRNA(Gln). Glutaminyl-tRNA + L-Glutamate + Orthophosphate + ADP <=> L-Glutamyl-tRNA(Gln) + L-Glutamine + ATP + H2O (R03905, EC 6.3.5.7). Catalysed by aspartyl-tRNA(Asn)/glutamyl-tRNA(Gln) amidotransferase subunit A: CRK58896; aspartyl-tRNA(Asn)/glutamyl-tRNA(Gln) amidotransferase subunit B: CRK58894; aspartyl-tRNA(Asn)/glutamyl-tRNA(Gln) amidotransferase subunit C: CRK58897.
* Glycine => Glycyl-tRNA(Gly). ATP + Glycine + tRNA(Gly) <=> AMP + Diphosphate + Glycyl-tRNA(Gly) (R03654, EC 6.1.1.14). Catalysed by glycyl-tRNA synthetase: CRK55570; glycyl-tRNA synthetase: CRK59477.
* L-Histidine => L-Histidyl-tRNA(His). ATP + L-Histidine + tRNA(His) <=> AMP + Diphosphate + L-Histidyl-tRNA(His) (R03655, EC 6.1.1.21). Catalysed by histidyl-tRNA synthetase: CRK55897.
* L-Isoleucine => L-Isoleucyl-tRNA(Ile). ATP + L-Isoleucine + tRNA(Ile) <=> AMP + Diphosphate + L-Isoleucyl-tRNA(Ile) (R03656, EC 6.1.1.5). Catalysed by isoleucyl-tRNA synthetase: CRK61887.
* L-Leucine => L-Leucyl-tRNA. ATP + L-Leucine + tRNA(Leu) <=> AMP + Diphosphate + L-Leucyl-tRNA (R03657, EC 6.1.1.4). Catalysed by leucyl-tRNA synthetase: CRK60686.
* L-Lysine => L-Lysyl-tRNA. ATP + L-Lysine + tRNA(Lys) <=> AMP + Diphosphate + L-Lysyl-tRNA (R03658, EC 6.1.1.6). Catalysed by lysyl-tRNA synthetase, class II: CRK61144.
* L-Methionine => L-Methionyl-tRNA. ATP + L-Methionine + tRNA(Met) <=> AMP + Diphosphate + L-Methionyl-tRNA (R03659, EC 6.1.1.10). Catalysed by methionyl-tRNA synthetase: CRK61481, CRK62028.
* L-Methionyl-tRNA + 10-Formyltetrahydrofolate <=> Tetrahydrofolate + N-Formylmethionyl-tRNA (R03940, EC 2.1.2.9). Catalysed by methionyl-tRNA formyltransferase: CRK57261, CRK58042.
* L-Phenylalanine => L-Phenylalanyl-tRNA(Phe). ATP + L-Phenylalanine + tRNA(Phe) <=> AMP + Diphosphate + L-Phenylalanyl-tRNA(Phe) (R03660, EC 6.1.1.20). Catalysed by phenylalanyl-tRNA synthetase alpha chain: CRK56287; phenylalanyl-tRNA synthetase beta chain: CRK56288.
* L-Proline => L-Prolyl-tRNA(Pro). ATP + L-Proline + tRNA(Pro) <=> AMP + Diphosphate + L-Prolyl-tRNA(Pro) (R03661, EC 6.1.1.15). Catalysed by prolyl-tRNA synthetase: CRK58552.
* L-Serine => L-Seryl-tRNA(Ser). ATP + L-Serine + tRNA(Ser) <=> AMP + Diphosphate + L-Seryl-tRNA(Ser) (R03662, EC 6.1.1.11). Catalysed by seryl-tRNA synthetase: CRK60875.
* L-Threonine => L-Threonyl-tRNA(Thr). ATP + L-Threonine + tRNA(Thr) <=> AMP + Diphosphate + L-Threonyl-tRNA(Thr) (R03663, EC 6.1.1.3). Catalysed by threonyl-tRNA synthetase: CRK58141.
* L-Tryptophan => L-Tryptophanyl-tRNA(Trp). ATP + L-Tryptophan + tRNA(Trp) <=> AMP + Diphosphate + L-Tryptophanyl-tRNA(Trp) (R03664, EC 6.1.1.2). Catalysed by tryptophanyl-tRNA synthetase: CRK59872, CRK61660.
* L-Valine => L-Valyl-tRNA(Val). ATP + L-Valine + tRNA(Val) <=> AMP + Diphosphate + L-Valyl-tRNA(Val) (R03665, EC 6.1.1.9). Catalysed by valyl-tRNA synthetase: CRK55401.
* L-Aspartate => L-Aspartyl-tRNA(Asp). tRNA(Asp) + L-Aspartate + ATP <=> L-Aspartyl-tRNA(Asp) + Diphosphate + AMP (R05577, EC 6.1.1.12). Catalysed by aspartyl-tRNA synthetase: CRK58097.
* L-Glutamate => L-Glutamyl-tRNA(Glu). tRNA(Glu) + L-Glutamate + ATP <=> L-Glutamyl-tRNA(Glu) + Diphosphate + AMP (R05578, EC 6.1.1.17). Catalysed by glutamyl-tRNA synthetase: CRK58870.
* L-Serine => L-Seryl-tRNA(Sec). ATP + L-Serine + tRNA(Sec) <=> AMP + Diphosphate + L-Seryl-tRNA(Sec) (R08218, EC 6.1.1.11). Catalysed by seryl-tRNA synthetase: CRK60875.

Other genes on the map:
* tRNA-Asn: tRNA Asn [K14220]
* tRNA-Asp: tRNA Asp [K14221]
* tRNA-Cys: tRNA Cys [K14222]
* tRNA-His: tRNA His [K14226]
* tRNA-Ile: tRNA Ile [K14227]
* tRNA-Phe: tRNA Phe [K14231]
* tRNA-Pro-3: tRNA-Pro [K14232]
* tRNA-Trp: tRNA Trp [K14235]
* tRNA-Tyr: tRNA Tyr [K14236]
